L-leucine biosynthesis in Candidatus Paraburkholderia kirkii UZHbot1

Class: Amino-acid biosynthesis. Proteins placed by automatic annotation (unreviewed entries).

Sub-pathway: L-leucine from 3-methyl-2-oxobutanoate
Step 2 of 4: 3-isopropylmalate dehydratase (EC 4.2.1.33). Genes: leuD (BKIR_c18_6032, G4M885)
  (2R,3S)-3-isopropylmalate = (2S)-2-isopropylmalate [RHEA:32287]
Step 3 of 4: 3-isopropylmalate dehydrogenase (EC 1.1.1.85). Genes: leuB (BKIR_c18_6033, G4M886)
  (2R,3S)-3-isopropylmalate + NAD(+) = 4-methyl-2-oxopentanoate + CO2 + NADH [RHEA:32271]
